Pathway: Peptidoglycan biosynthesis - Gracilibacillus salinarum
KEGG pathway gsm00550
Organism: Gracilibacillus salinarum (Prokaryotes > Bacteria > Bacilli > Gracilibacillus)
Projected from a reference pathway through KEGG orthologs, so not all of it need apply to this organism.
Class: Metabolism > Glycan biosynthesis and metabolism

[Reactions]
  UDP-N-acetyl-alpha-D-glucosamine => UDP-N-acetyl-3-(1-carboxyvinyl)-D-glucosamine. Phosphoenolpyruvate + UDP-N-acetyl-alpha-D-glucosamine <=> UDP-N-acetyl-3-(1-carboxyvinyl)-D-glucosamine + Orthophosphate (R00660, EC 2.5.1.7). Catalysed by UDP-N-acetylglucosamine 1-carboxyvinyltransferase: murA (MUN87_09380), MUN87_09530.
  UDP-N-acetyl-3-(1-carboxyvinyl)-D-glucosamine => UDP-N-acetylmuramate. UDP-N-acetylmuramate + NAD+ <=> UDP-N-acetyl-3-(1-carboxyvinyl)-D-glucosamine + NADH + H+ (R03191, EC 1.3.1.98). Catalysed by UDP-N-acetylmuramate dehydrogenase: murB (MUN87_16230).
  UDP-N-acetylmuramate => UDP-N-acetylmuramoyl-L-alanine. ATP + UDP-N-acetylmuramate + L-Alanine <=> ADP + Orthophosphate + UDP-N-acetylmuramoyl-L-alanine (R03193, EC 6.3.2.8). Catalysed by UDP-N-acetylmuramate--alanine ligase: murC (MUN87_05400).
  UDP-N-acetylmuramoyl-L-alanine => UDP-N-acetylmuramoyl-L-alanyl-D-glutamate. ATP + UDP-N-acetylmuramoyl-L-alanine + D-Glutamate <=> ADP + Orthophosphate + UDP-N-acetylmuramoyl-L-alanyl-D-glutamate (R02783, EC 6.3.2.9). Catalysed by UDP-N-acetylmuramoylalanine--D-glutamate ligase: murD (MUN87_00850).
  UDP-N-acetylmuramoyl-L-alanyl-gamma-D-glutamyl-L-lysine + D-Alanyl-D-alanine => UDPMurNAc(oyl-L-Ala-D-gamma-Glu-L-Lys-D-Ala-D-Ala). ATP + UDP-N-acetylmuramoyl-L-alanyl-gamma-D-glutamyl-L-lysine + D-Alanyl-D-alanine <=> ADP + Orthophosphate + UDPMurNAc(oyl-L-Ala-D-gamma-Glu-L-Lys-D-Ala-D-Ala) (R04573, EC 6.3.2.10). Catalysed by UDP-N-acetylmuramoyl-tripeptide--D-alanyl-D-alanine ligase: MUN87_05675.
  UDPMurNAc(oyl-L-Ala-D-gamma-Glu-L-Lys-D-Ala-D-Ala) + di-trans,poly-cis-Undecaprenyl phosphate => MurAc(oyl-L-Ala-D-gamma-Glu-L-Lys-D-Ala-D-Ala)-diphospho-undecaprenol. UDPMurNAc(oyl-L-Ala-D-gamma-Glu-L-Lys-D-Ala-D-Ala) + di-trans,poly-cis-Undecaprenyl phosphate <=> UMP + MurAc(oyl-L-Ala-D-gamma-Glu-L-Lys-D-Ala-D-Ala)-diphospho-undecaprenol (R05629, EC 2.7.8.13). Catalysed by phospho-N-acetylmuramoyl-pentapeptide-transferase: mraY (MUN87_00845).
  MurAc(oyl-L-Ala-D-gamma-Glu-L-Lys-D-Ala-D-Ala)-diphospho-undecaprenol => Undecaprenyl-diphospho-N-acetylmuramoyl-(N-acetylglucosamine)-L-alanyl-gamma-D-glutamyl-L-lysyl-D-alanyl-D-alanine. MurAc(oyl-L-Ala-D-gamma-Glu-L-Lys-D-Ala-D-Ala)-diphospho-undecaprenol + UDP-N-acetyl-alpha-D-glucosamine <=> Undecaprenyl-diphospho-N-acetylmuramoyl-(N-acetylglucosamine)-L-alanyl-gamma-D-glutamyl-L-lysyl-D-alanyl-D-alanine + UDP (R05662, EC 2.4.1.227). Catalysed by UDP-N-acetylglucosamine--N-acetylmuramyl-(pentapeptide) pyrophosphoryl-undecaprenol N-acetylglucosamine transferase: MUN87_07295.
  UDP-N-acetylmuramoyl-L-alanyl-D-glutamate => UDP-N-acetylmuramoyl-L-alanyl-gamma-D-glutamyl-meso-2,6-diaminopimelate. ATP + UDP-N-acetylmuramoyl-L-alanyl-D-glutamate + meso-2,6-Diaminoheptanedioate <=> ADP + Orthophosphate + UDP-N-acetylmuramoyl-L-alanyl-gamma-D-glutamyl-meso-2,6-diaminopimelate (R02788, EC 6.3.2.13). Catalysed by UDP-N-acetylmuramoyl-L-alanyl-D-glutamate--2,6-diaminopimelate ligase: MUN87_00840.
  UDP-N-acetylmuramoyl-L-alanyl-gamma-D-glutamyl-meso-2,6-diaminopimelate + D-Alanyl-D-alanine => UDP-N-acetylmuramoyl-L-alanyl-D-glutamyl-6-carboxy-L-lysyl-D-alanyl-D-alanine. ATP + UDP-N-acetylmuramoyl-L-alanyl-gamma-D-glutamyl-meso-2,6-diaminopimelate + D-Alanyl-D-alanine <=> ADP + Orthophosphate + UDP-N-acetylmuramoyl-L-alanyl-D-glutamyl-6-carboxy-L-lysyl-D-alanyl-D-alanine (R04617, EC 6.3.2.10). Catalysed by UDP-N-acetylmuramoyl-tripeptide--D-alanyl-D-alanine ligase: MUN87_05675.
  UDP-N-acetylmuramoyl-L-alanyl-D-glutamyl-6-carboxy-L-lysyl-D-alanyl-D-alanine + di-trans,poly-cis-Undecaprenyl phosphate => Undecaprenyl-diphospho-N-acetylmuramoyl-L-alanyl-D-glutamyl-meso-2,6-diaminopimeloyl-D-alanyl-D-alanine. UDP-N-acetylmuramoyl-L-alanyl-D-glutamyl-6-carboxy-L-lysyl-D-alanyl-D-alanine + di-trans,poly-cis-Undecaprenyl phosphate <=> UMP + Undecaprenyl-diphospho-N-acetylmuramoyl-L-alanyl-D-glutamyl-meso-2,6-diaminopimeloyl-D-alanyl-D-alanine (R05630, EC 2.7.8.13). Catalysed by phospho-N-acetylmuramoyl-pentapeptide-transferase: mraY.
  Undecaprenyl-diphospho-N-acetylmuramoyl-L-alanyl-D-glutamyl-meso-2,6-diaminopimeloyl-D-alanyl-D-alanine => Undecaprenyl-diphospho-N-acetylmuramoyl-(N-acetylglucosamine)-L-alanyl-D-glutamyl-meso-2,6-diaminopimeloyl-D-alanyl-D-alanine. Undecaprenyl-diphospho-N-acetylmuramoyl-L-alanyl-D-glutamyl-meso-2,6-diaminopimeloyl-D-alanyl-D-alanine + UDP-N-acetyl-alpha-D-glucosamine <=> Undecaprenyl-diphospho-N-acetylmuramoyl-(N-acetylglucosamine)-L-alanyl-D-glutamyl-meso-2,6-diaminopimeloyl-D-alanyl-D-alanine + UDP (R05032, EC 2.4.1.227). Catalysed by UDP-N-acetylglucosamine--N-acetylmuramyl-(pentapeptide) pyrophosphoryl-undecaprenol N-acetylglucosamine transferase: MUN87_07295.
  UDP-N-acetyl-3-(1-carboxyvinyl)-D-glucosamine => UDP-N-acetylmuramate. UDP-N-acetylmuramate + NADP+ <=> UDP-N-acetyl-3-(1-carboxyvinyl)-D-glucosamine + NADPH + H+ (R03192, EC 1.3.1.98). Catalysed by UDP-N-acetylmuramate dehydrogenase: murB.
  D-Alanine <=> D-Alanyl-D-alanine. ATP + 2 D-Alanine <=> ADP + Orthophosphate + D-Alanyl-D-alanine (R01150, EC 6.3.2.4). Catalysed by D-alanine-D-alanine ligase: MUN87_05670.
  di-trans,poly-cis-Undecaprenol => di-trans,poly-cis-Undecaprenyl phosphate. ATP + di-trans,poly-cis-Undecaprenol <=> ADP + di-trans,poly-cis-Undecaprenyl phosphate (R05626, EC 2.7.1.66). Catalysed by undecaprenol kinase: MUN87_03835.
  trans,trans-Farnesyl diphosphate => di-trans,poly-cis-Undecaprenyl diphosphate. trans,trans-Farnesyl diphosphate + 8 Isopentenyl diphosphate <=> di-trans,poly-cis-Undecaprenyl diphosphate + 8 Diphosphate (R06447, EC 2.5.1.31). Catalysed by undecaprenyl diphosphate synthase: MUN87_01490.
  di-trans,poly-cis-Undecaprenyl diphosphate => di-trans,poly-cis-Undecaprenyl phosphate. di-trans,poly-cis-Undecaprenyl diphosphate + H2O <=> di-trans,poly-cis-Undecaprenyl phosphate + Orthophosphate (R05627, EC 3.6.1.27). Catalysed by undecaprenyl-diphosphatase: MUN87_06480.

[Other genes on the map]
  MUN87_02770: PBP1A family penicillin-binding protein [K05366; EC 2.4.99.28, 3.4.16.4]
  MUN87_06855: PBP1A family penicillin-binding protein [K12555; EC 2.4.99.28, 3.4.16.4]
  MUN87_09590: penicillin-binding protein [K21464; EC 2.4.99.28, 3.4.16.4]
  MUN87_00830: penicillin-binding protein [K08724]
  MUN87_00835: stage V sporulation protein D [K08384]
  MUN87_02440: penicillin-binding protein 2 [K21465]
  MUN87_03685: penicillin-binding protein 2 [K21465]
  MUN87_13710: D-alanyl-D-alanine carboxypeptidase [K07258; EC 3.4.16.4]
  MUN87_14680: D-alanyl-D-alanine carboxypeptidase [K07258; EC 3.4.16.4]
  MUN87_17820: D-alanyl-D-alanine carboxypeptidase [K07258; EC 3.4.16.4]
  MUN87_03215: D-alanyl-D-alanine carboxypeptidase [K07258; EC 3.4.16.4]
  MUN87_07055: M15 family metallopeptidase [K07260; EC 3.4.17.14]
  vanY (MUN87_12225): VanY-A/VanY-F/VanY-M family D-Ala-D-Ala carboxypeptidase [K07260; EC 3.4.17.14]
  MUN87_05335: penicillin-binding protein [K03693]
